Organism: Olea europaea
Source: MapMan bin assignment (PLAZA 5.0)

Genes assigned to this bin (2):
- Oeu024876.1
- Oeu044143.1

MapMan bin: RNA biosynthesis > RNA polymerase I-dependent transcription > transcription initiation factor (BRP1)
Identifier: 15.2.2
Parent bin: RNA biosynthesis > RNA polymerase I-dependent transcription
